A KEGG organism pathway
Organism: Streptomyces aquilus (Prokaryotes > Bacteria > Actinomycetota > Streptomyces)
Projected from a reference pathway through KEGG orthologs, so not all of it need apply to this organism.

## Reactions
* Cholesterol => Cholest-4-en-3-one. Cholesterol + Oxygen <=> Cholest-4-en-3-one + Hydrogen peroxide (R01459, EC 1.1.3.6). Catalysed by cholesterol oxidase: EJC51_14305, EJC51_29620.
* Cholest-4-en-3-one => Delta4-Dafachronic acid. Cholest-4-en-3-one + 6 Reduced ferredoxin + 6 H+ + 3 Oxygen <=> Delta4-Dafachronic acid + 6 Oxidized ferredoxin + 4 H2O (R11357, EC 1.14.15.29). Catalysed by cholest-4-en-3-one 26-monooxygenase: EJC51_15530.
* Androstenedione => Androsta-1,4-diene-3,17-dione. Androstenedione + Acceptor <=> Androsta-1,4-diene-3,17-dione + Reduced acceptor (R09884, EC 1.3.99.4). Catalysed by 3-oxosteroid 1-dehydrogenase: EJC51_28250.
* 3-Hydroxy-9,10-secoandrosta-1,3,5(10)-triene-9,17-dione => 3,4-Dihydroxy-9,10-secoandrosta-1,3,5(10)-triene-9,17-dione. 3-Hydroxy-9,10-secoandrosta-1,3,5(10)-triene-9,17-dione + Reduced FMN + Oxygen <=> 3,4-Dihydroxy-9,10-secoandrosta-1,3,5(10)-triene-9,17-dione + FMN + H2O (R09819, EC 1.14.14.12). Catalysed by 3-hydroxy-9,10-secoandrosta-1,3,5(10)-triene-9,17-dione monooxygenase: EJC51_06770.
* 3-Hydroxy-5,9,17-trioxo-4,5:9,10-disecoandrosta-1(10),2-dien-4-oate => 3-[(3aS,4S,7aS)-7a-Methyl-1,5-dioxo-octahydro-1H-inden-4-yl]propanoate. 3-Hydroxy-5,9,17-trioxo-4,5:9,10-disecoandrosta-1(10),2-dien-4-oate + H2O <=> 3-[(3aS,4S,7aS)-7a-Methyl-1,5-dioxo-octahydro-1H-inden-4-yl]propanoate + (2Z,4Z)-2-Hydroxyhexa-2,4-dienoate (R09883, EC 3.7.1.17). Catalysed by 4,5:9,10-diseco-3-hydroxy-5,9,17-trioxoandrosta-1(10),2-diene-4-oate hydrolase: EJC51_46900.
* 3-[(3aS,4S,7aS)-7a-Methyl-1,5-dioxo-octahydro-1H-inden-4-yl]propanoate => 3-[(3aS,4S,7aS)-7a-Methyl-1,5-dioxo-octahydro-1H-inden-4-yl]propanoyl-CoA. ATP + 3-[(3aS,4S,7aS)-7a-Methyl-1,5-dioxo-octahydro-1H-inden-4-yl]propanoate + CoA <=> AMP + Diphosphate + 3-[(3aS,4S,7aS)-7a-Methyl-1,5-dioxo-octahydro-1H-inden-4-yl]propanoyl-CoA (R10769, EC 6.2.1.41). Catalysed by HIP---CoA ligase: EJC51_22160.
* 3-[(3aS,4S,5R,7aS)-5-Hydroxy-7a-methyl-1-oxooctahydro-1H-inden-4-yl]-3-oxopropanoyl-CoA => Acetyl-CoA + (3aS,4S,5R,7aS)-5-Hydroxy-7a-methyl-1-oxooctahydro-1H-indene-4-carboxyl-CoA. 3-[(3aS,4S,5R,7aS)-5-Hydroxy-7a-methyl-1-oxooctahydro-1H-inden-4-yl]-3-oxopropanoyl-CoA + CoA <=> (3aS,4S,5R,7aS)-5-Hydroxy-7a-methyl-1-oxooctahydro-1H-indene-4-carboxyl-CoA + Acetyl-CoA (R13479, EC 2.3.1.16). Catalysed by acetyl-CoA acyltransferase: EJC51_09095, EJC51_13645, EJC51_15525, EJC51_35950.
* 9-Carboxy-6-methyl-3,7-dioxononanoyl-CoA => Acetyl-CoA + 7-Carboxy-4-methyl-5-oxoheptanoyl-CoA. 9-Carboxy-6-methyl-3,7-dioxononanoyl-CoA + CoA <=> 7-Carboxy-4-methyl-5-oxoheptanoyl-CoA + Acetyl-CoA (R13483, EC 2.3.1.16). Catalysed by acetyl-CoA acyltransferase: EJC51_09095, EJC51_13645, EJC51_15525, EJC51_35950.
* Delta4-Dafachronic acid => (25S)-3-Oxocholest-4-en-26-oyl-CoA. ATP + Delta4-Dafachronic acid + CoA <=> AMP + Diphosphate + (25S)-3-Oxocholest-4-en-26-oyl-CoA (R10770, EC 6.2.1.42). Catalysed by 3-oxocholest-4-en-26-oate---CoA ligase: EJC51_06310.
* (25S)-3-Oxocholest-4-en-26-oyl-CoA => 3-Oxocholest-4,24-dien-26-oyl-CoA. (25S)-3-Oxocholest-4-en-26-oyl-CoA + Acceptor <=> 3-Oxocholest-4,24-dien-26-oyl-CoA + Reduced acceptor (R13463, EC 1.3.99.-). Catalysed by 3-oxocholest-4-en-26-oyl-CoA dehydrogenase beta subunit: EJC51_25035.
* (25R)-3-Oxocholest-4-en-26-oate => (25R)-3-Oxocholest-4-en-26-oyl-CoA. (25R)-3-Oxocholest-4-en-26-oate + ATP + CoA <=> (25R)-3-Oxocholest-4-en-26-oyl-CoA + AMP + Diphosphate (R13461, EC 6.2.1.42). Catalysed by 3-oxocholest-4-en-26-oate---CoA ligase: EJC51_06310.
* (25R)-3-Oxocholest-4-en-26-oyl-CoA <=> (25S)-3-Oxocholest-4-en-26-oyl-CoA (R13462, EC 5.1.99.4). Catalysed by alpha-methylacyl-CoA racemase: EJC51_39310.
* 5-Androstene-3,17-dione <=> Androstenedione (R09955, EC 5.3.3.1). Catalysed by steroid Delta-isomerase: EJC51_45790.
* 3,24-Dioxocholest-4-en-26-oyl-CoA => Propanoyl-CoA + 3-Oxochol-4-en-24-oyl-CoA. 3,24-Dioxocholest-4-en-26-oyl-CoA + CoA <=> 3-Oxochol-4-en-24-oyl-CoA + Propanoyl-CoA (R13467, EC 2.3.1.16). Catalysed by acetyl-CoA acyltransferase: EJC51_09095, EJC51_13645, EJC51_15525, EJC51_35950.
* 3,22-Dioxochol-4-en-24-oyl-CoA => Acetyl-CoA + 3-Oxopregnene-20-carboxyl-CoA. 3,22-Dioxochol-4-en-24-oyl-CoA + CoA <=> 3-Oxopregnene-20-carboxyl-CoA + Acetyl-CoA (R13471, EC 2.3.1.16). Catalysed by acetyl-CoA acyltransferase: EJC51_09095, EJC51_13645, EJC51_15525, EJC51_35950.
* 3-Oxo-4,17-pregnadiene-20-carboxyl-CoA => 17-Hydroxy-3-oxo-4-pregnene-20-carboxyl-CoA. 3-Oxo-4,17-pregnadiene-20-carboxyl-CoA + H2O <=> 17-Hydroxy-3-oxo-4-pregnene-20-carboxyl-CoA (R13473, EC 4.2.1.-). Catalysed by 3-oxo-4,17-pregnadiene-20-carboxyl-CoA hydratase beta subunit: EJC51_24240.

This pathway is Steroid degradation - Streptomyces aquilus.
KEGG pathway saqu00984
Class: Metabolism > Xenobiotics biodegradation and metabolism
